Pathway: Ascorbate and aldarate metabolism - Apis florea (little honeybee)
KEGG pathway aflr00053
Organism: Apis florea (little honeybee) (Eukaryotes > Animals > Insects > Hymenoptera)
Genes are placed on KEGG's reference pathway by orthology. The organism may not use every step.
Class: Metabolism > Carbohydrate metabolism

Ascorbate biosynthesis, animals, glucose-1P => ascorbate (module M00129, partly present)
1) D-Glucose 1-phosphate => UDP-glucose. UTP + D-Glucose 1-phosphate <=> Diphosphate + UDP-glucose (R00289, EC 2.7.7.9). Catalysed by UTP--glucose-1-phosphate uridylyltransferase: UGP (100870024).
2) UDP-glucose => UDP-glucuronate. UDP-glucose + H2O + 2 NAD+ <=> UDP-glucuronate + 2 NADH + 2 H+ (R00286, EC 1.1.1.22). Catalysed by UDPglucose 6-dehydrogenase: sgl (100867041).
3) UDP-glucuronate <=> beta-D-Glucuronoside. UDP-glucuronate + ROH <=> UDP + beta-D-Glucuronoside (R01383, EC 2.4.1.17). Catalysed by glucuronosyltransferase: 100865194, 100866154, 100867731, 100870046, 100870565, 100870733, 100870857, 100871149.
4) beta-D-Glucuronoside => D-Glucuronate. H2O + beta-D-Glucuronoside <=> D-Glucuronate + Alcohol (R01478, EC 3.2.1.31). Catalysed by beta-glucuronidase: 100871110.
5) D-Glucuronate <=> L-Gulonate. L-Gulonate + NADP+ <=> D-Glucuronate + NADPH + H+ (R01481, EC 1.1.1.2). Catalysed by alcohol dehydrogenase (NADP+): LOC100870516 (100870516), LOC100872254 (100872254).
6) L-Gulonate <=> L-Gulono-1,4-lactone. L-Gulono-1,4-lactone + H2O <=> L-Gulonate (R02933, EC 3.1.1.17). Catalysed by gluconolactonase: LOC100872814 (100872814), LOC100872933 (100872933).
7) L-Gulono-1,4-lactone => Ascorbate. Reaction R03184 then R00647 or R10053. No gene is listed for this step.

Further reactions
* myo-Inositol => D-Glucuronate. myo-Inositol + Oxygen <=> D-Glucuronate + H2O (R01184, EC 1.13.99.1). Catalysed by inositol oxygenase: Miox (100863540).
* UDP-glucuronate => D-Glucuronate. UDP-glucuronate + H2O <=> UDP + D-Glucuronate (R08615, EC 2.4.1.17). Catalysed by glucuronosyltransferase: 100865194, 100866154, 100867731, 100870046, 100870565, 100870733, 100870857, 100871149.
* D-Glucuronolactone <=> D-Glucarate. D-Glucuronolactone + NAD+ + 2 H2O <=> D-Glucarate + NADH + H+ (R02957, EC 1.2.1.3). Catalysed by aldehyde dehydrogenase (NAD+): 100864187, Aldh (100867971); aldehyde dehydrogenase family 7 member A1: Aldh7A1 (100863802).
* 2,5-Dioxopentanoate <=> 2-Oxoglutarate. 2,5-Dioxopentanoate + NADP+ + H2O <=> 2-Oxoglutarate + NADPH + H+ (R00264, EC 1.2.1.3). Catalysed by aldehyde dehydrogenase (NAD+): 100864187, Aldh.
